Acarbose and validamycin biosynthesis - Petrimonas mucosa
KEGG pathway pmuc00525
Organism: Petrimonas mucosa (Prokaryotes > Bacteria > Bacteroidota > Petrimonas)
The steps and any description are KEGG's general ones. This genome's genes are matched to them by orthology.
Class: Metabolism > Biosynthesis of other secondary metabolites

Reactions:
D-Glucose 1-phosphate => dTDP-glucose. dTTP + D-Glucose 1-phosphate <=> Diphosphate + dTDP-glucose (R02328, EC 2.7.7.24). Catalysed by glucose-1-phosphate thymidylyltransferase: rmlA1 (ING2E5A_2814).
dTDP-glucose => dTDP-4-oxo-6-deoxy-D-glucose. dTDP-glucose <=> dTDP-4-oxo-6-deoxy-D-glucose + H2O (R06513, EC 4.2.1.46). Catalysed by dTDP-glucose 4,6-dehydratase: rfbB1 (ING2E5A_2816).
